Organism: Ostreococcus lucimarinus. PlantSEED functional roles with their genes and reactions; genes were assigned by protein similarity to curated Arabidopsis enzymes.

Malonyl CoA-acyl carrier protein transacylase (EC 2.3.1.39)
  genes: 16833, 42236
  H+ + Malonyl-CoA + ACP <=> CoA + Malonyl-acyl-carrierprotein-
3-oxoacyl-[acyl-carrier-protein] synthase, KASII (EC 2.3.1.179)
  genes: 13257, 18112
  2 H+ + Malonyl-CoA + Palmitoyl-ACP <=> CoA + CO2 + 3-Oxostearoyl-[acp]

PlantSEED subsystem: Fatty acid biosynthesis (mitochondrial).
Class: Fatty acids
MetaCyc pathways covered: fatty acid biosynthesis (plant mitochondria)